Pathway: Pyrimidine metabolism - Paenibacillus elgii
KEGG pathway pelg00240
Organism: Paenibacillus elgii (Prokaryotes > Bacteria > Bacilli > Paenibacillus)
Genes are placed on KEGG's reference pathway by orthology. The organism may not use every step.
Only part of this genome's gene assignments is listed here.
Class: Metabolism > Nucleotide metabolism

[Pyrimidine ribonucleotide biosynthesis, UMP => UDP/UTP,CDP/CTP (module M00052, complete in this genome)]
1. UMP <=> UDP. ATP + UMP <=> ADP + UDP (R00158, EC 2.7.4.22). Catalysed by uridylate kinase: pyrH (ACJ7K1_18700).
2. UDP <=> UTP. ATP + UDP <=> ADP + UTP (R00156, EC 2.7.4.6). Catalysed by nucleoside-diphosphate kinase: ndk (ACJ7K1_10935), ndk (ACJ7K1_12555).
3. UTP => CTP. ATP + UTP + Ammonia <=> ADP + Orthophosphate + CTP (R00571, EC 6.3.4.2). Catalysed by CTP synthase: ACJ7K1_30490. Alternatively: ATP + UTP + L-Glutamine + H2O <=> ADP + Orthophosphate + CTP + L-Glutamate (R00573, EC 6.3.4.2). Catalysed by CTP synthase: ACJ7K1_30490.
4. CTP <=> CDP. ATP + CDP <=> ADP + CTP (R00570, EC 2.7.4.6). Catalysed by nucleoside-diphosphate kinase: ndk.

[Pyrimidine deoxyribonucleotide biosynthesis, UDP => dTTP (module M00938, complete in this genome)]
1. UDP => dUDP. Reaction R02018.
2. dUDP <=> dUTP. ATP + dUDP <=> ADP + dUTP (R02331, EC 2.7.4.6). Catalysed by nucleoside-diphosphate kinase: ndk.
3. dUTP => dUMP. dUTP + H2O <=> dUMP + Diphosphate (R02100, EC 3.6.1.23). Catalysed by dUTP diphosphatase: dut (ACJ7K1_18595).
4. dUMP => dTMP. dUMP + 5,10-Methylenetetrahydrofolate <=> Dihydrofolate + dTMP (R02101, EC 2.1.1.45). Catalysed by thymidylate synthase: thyA (ACJ7K1_26740).
5. dTMP => dTDP. ATP + dTMP <=> ADP + dTDP (R02094, EC 2.7.4.9). Catalysed by dTMP kinase: tmk (ACJ7K1_33780).
6. dTDP <=> dTTP. ATP + dTDP <=> ADP + dTTP (R02093, EC 2.7.4.6). Catalysed by nucleoside-diphosphate kinase: ndk.

[Further reactions]
* 3-Ureidopropionate => beta-Alanine. 3-Ureidopropionate + H2O <=> beta-Alanine + CO2 + Ammonia (R00905, EC 3.5.1.6). Catalysed by beta-ureidopropionase / N-carbamoyl-L-amino-acid hydrolase: ACJ7K1_02915.
* (R)-3-Ureidoisobutyrate => (R)-3-Amino-2-methylpropanoate. (R)-3-Ureidoisobutyrate + H2O <=> (R)-3-Amino-2-methylpropanoate + CO2 + Ammonia (R04666, EC 3.5.1.6). Catalysed by beta-ureidopropionase / N-carbamoyl-L-amino-acid hydrolase: ACJ7K1_02915.
* L-Glutamine => Carbamoyl phosphate. 2 ATP + L-Glutamine + HCO3- + H2O <=> 2 ADP + Orthophosphate + L-Glutamate + Carbamoyl phosphate (R00575, EC 6.3.5.5). Catalysed by carbamoyl-phosphate synthase large subunit: carB (ACJ7K1_20220); carbamoyl-phosphate synthase small subunit: carA (ACJ7K1_20225).
* Orotate + 5-Phospho-alpha-D-ribose 1-diphosphate <=> Orotidine 5'-phosphate. Orotidine 5'-phosphate + Diphosphate <=> Orotate + 5-Phospho-alpha-D-ribose 1-diphosphate (R01870, EC 2.4.2.10). Catalysed by orotate phosphoribosyltransferase: pyrE (ACJ7K1_20210).
* Orotidine 5'-phosphate => UMP. Orotidine 5'-phosphate <=> UMP + CO2 (R00965, EC 4.1.1.23). Catalysed by orotidine-5'-phosphate decarboxylase: pyrF (ACJ7K1_20215).
* Uracil => UMP. UMP + Diphosphate <=> Uracil + 5-Phospho-alpha-D-ribose 1-diphosphate (R00966, EC 2.4.2.9). Catalysed by uracil phosphoribosyltransferase: upp (ACJ7K1_33145); pyrimidine operon attenuation protein / uracil phosphoribosyltransferase: pyrR (ACJ7K1_20240).
* Uridine => UMP. ATP + Uridine <=> ADP + UMP (R00964, EC 2.7.1.48). Catalysed by uridine kinase: udk (ACJ7K1_14795), ACJ7K1_25220.
* Uridine => UMP. UTP + Uridine <=> UDP + UMP (R00967). Catalysed by uridine kinase: udk, ACJ7K1_25220.
* Uridine => UMP. GTP + Uridine <=> GDP + UMP (R00968, EC 2.7.1.48). Catalysed by uridine kinase: udk, ACJ7K1_25220.
* Uridine => UMP. ITP + Uridine <=> IDP + UMP (R00970). Catalysed by uridine kinase: udk, ACJ7K1_25220.
* Uridine <=> Uracil. Uridine + Orthophosphate <=> Uracil + alpha-D-Ribose 1-phosphate (R01876, EC 2.4.2.2). Catalysed by pyrimidine-nucleoside phosphorylase: ACJ7K1_06825.
* Uridine => UMP. dGTP + Uridine <=> dGDP + UMP (R01880). Catalysed by uridine kinase: udk, ACJ7K1_25220.
* Uridine => UMP. dTTP + Uridine <=> dTDP + UMP (R02097). Catalysed by uridine kinase: udk, ACJ7K1_25220.
* Uridine => UMP. dCTP + Uridine <=> dCDP + UMP (R02327). Catalysed by uridine kinase: udk, ACJ7K1_25220.
* Uridine => UMP. dUTP + Uridine <=> dUDP + UMP (R02332). Catalysed by uridine kinase: udk, ACJ7K1_25220.
* dUMP => dUDP. ATP + dUMP <=> ADP + dUDP (R02098, EC 2.7.4.9). Catalysed by dTMP kinase: tmk.
* dUMP => Deoxyuridine. dUMP + H2O <=> Deoxyuridine + Orthophosphate (R02102, EC 3.1.3.89). Catalysed by 5'-deoxynucleotidase: yfbR (ACJ7K1_08580).
* Deoxyuridine <=> Uracil. Deoxyuridine + Orthophosphate <=> Uracil + 2-Deoxy-D-ribose 1-phosphate (R02484, EC 2.4.2.2). Catalysed by pyrimidine-nucleoside phosphorylase: ACJ7K1_06825.
* dTMP => Thymidine. dTMP + H2O <=> Thymidine + Orthophosphate (R01569, EC 3.1.3.89). Catalysed by 5'-deoxynucleotidase: yfbR.
* Thymidine <=> Thymine + 2-Deoxy-D-ribose 1-phosphate. Thymidine + Orthophosphate <=> Thymine + 2-Deoxy-D-ribose 1-phosphate (R01570, EC 2.4.2.2). Catalysed by pyrimidine-nucleoside phosphorylase: ACJ7K1_06825.
* UTP => dUTP. UTP + Formate <=> dUTP + CO2 + H2O (R11635, EC 1.1.98.6). Catalysed by ribonucleoside-triphosphate reductase (formate): nrdD (ACJ7K1_16470).
* Cytosine <=> Cytidine. Cytidine + Orthophosphate <=> Cytosine + alpha-D-Ribose 1-phosphate (R02296, EC 2.4.2.2). Catalysed by pyrimidine-nucleoside phosphorylase: ACJ7K1_06825.
* Cytidine => CMP. ATP + Cytidine <=> ADP + CMP (R00513, EC 2.7.1.48). Catalysed by uridine kinase: udk, ACJ7K1_25220.
* Cytidine => CMP. UTP + Cytidine <=> UDP + CMP (R00516). Catalysed by uridine kinase: udk, ACJ7K1_25220.
* CMP <=> CDP. ATP + CMP <=> ADP + CDP (R00512, EC 2.7.4.25). Catalysed by CMP/dCMP kinase: cmk (ACJ7K1_12410).
* dCDP <=> dCTP. ATP + dCDP <=> ADP + dCTP (R02326, EC 2.7.4.6). Catalysed by nucleoside-diphosphate kinase: ndk.
* dCMP => Deoxycytidine. dCMP + H2O <=> Deoxycytidine + Orthophosphate (R01664, EC 3.1.3.89). Catalysed by 5'-deoxynucleotidase: yfbR.
* dCMP <=> dCDP. ATP + dCMP <=> ADP + dCDP (R01665, EC 2.7.4.25). Catalysed by CMP/dCMP kinase: cmk.
* 2'-Deoxy-5-hydroxymethylcytidine-5'-diphosphate => 2'-Deoxy-5-hydroxymethylcytidine-5'-triphosphate. 2'-Deoxy-5-hydroxymethylcytidine-5'-diphosphate + ATP <=> 2'-Deoxy-5-hydroxymethylcytidine-5'-triphosphate + ADP (R00139, EC 2.7.4.6). Catalysed by nucleoside-diphosphate kinase: ndk.
* Cytidine => CMP. GTP + Cytidine <=> GDP + CMP (R00517, EC 2.7.1.48). Catalysed by uridine kinase: udk, ACJ7K1_25220.
* Cytidine => CMP. dATP + Cytidine <=> dADP + CMP (R01548). Catalysed by uridine kinase: udk, ACJ7K1_25220.
* Cytidine => CMP. dGTP + Cytidine <=> dGDP + CMP (R02091). Catalysed by uridine kinase: udk, ACJ7K1_25220.
* Cytidine => CMP. dCTP + Cytidine <=> dCDP + CMP (R02371). Catalysed by uridine kinase: udk, ACJ7K1_25220.
* Cytidine => CMP. dUTP + Cytidine <=> dUDP + CMP (R02372). Catalysed by uridine kinase: udk, ACJ7K1_25220.
* CTP => dCTP. CTP + Formate <=> dCTP + CO2 + H2O (R11636, EC 1.1.98.6). Catalysed by ribonucleoside-triphosphate reductase (formate): nrdD.
* 2',3'-Cyclic UMP => 3'-UMP. 2',3'-Cyclic UMP + H2O <=> 3'-UMP (R03538, EC 3.1.4.16). Catalysed by 2',3'-cyclic-nucleotide 2'-phosphodiesterase / 3'-nucleotidase: ACJ7K1_05650.
* 3'-UMP => Uridine. 3'-UMP + H2O <=> Uridine + Orthophosphate (R01877, EC 3.1.3.6). Catalysed by 2',3'-cyclic-nucleotide 2'-phosphodiesterase / 3'-nucleotidase: ACJ7K1_05650.
* 2',3'-Cyclic CMP => 3'-CMP. 2',3'-Cyclic CMP + H2O <=> 3'-CMP (R03929, EC 3.1.4.16). Catalysed by 2',3'-cyclic-nucleotide 2'-phosphodiesterase / 3'-nucleotidase: ACJ7K1_05650.
* 3'-CMP => Cytidine. 3'-CMP + H2O <=> Cytidine + Orthophosphate (R02370, EC 3.1.3.6). Catalysed by 2',3'-cyclic-nucleotide 2'-phosphodiesterase / 3'-nucleotidase: ACJ7K1_05650.

[Modules complete in this genome]
* Pyrimidine ribonucleotide biosynthesis, UMP => UDP/UTP,CDP/CTP (M00052)
* Pyrimidine deoxyribonucleotide biosynthesis, UDP => dTTP (M00938)
